# Cell wall organisation > hemicellulose > xylan > biosynthesis > glucuronosyltransferase activities > glucuronosyltransferase (GUX)

Organism: Gossypium hirsutum
Source: MapMan bin assignment (PLAZA 5.0)

Genes assigned to this bin (15):
Gohir.A05G202000, Gohir.A05G269700, Gohir.A06G018400, Gohir.A10G082400, Gohir.A11G056000, Gohir.A11G264600, Gohir.A13G107400, Gohir.D03G061300, Gohir.D05G205100, Gohir.D05G271700, Gohir.D06G016600, Gohir.D10G106400, Gohir.D11G060100, Gohir.D11G274800, Gohir.D13G110600

Identifier: 21.2.2.1.2.1
Parent bin: Cell wall organisation > hemicellulose > xylan > biosynthesis > glucuronosyltransferase activities
